Organism: Cucumis sativus
Source: MapMan bin assignment (MapMan store resource 536)

CDK families (25):
csav3_1g004160, csav3_1g005720, csav3_1g007230, csav3_1g009860, csav3_1g039530, csav3_2g002150, csav3_2g004450, csav3_2g025350, csav3_3g014120, csav3_3g019430, csav3_3g042560, csav3_4g013560, csav3_4g017320, csav3_4g031270, csav3_4g037650, csav3_5g011300, csav3_5g030480, csav3_5g035600, csav3_5g038320, csav3_5g040190, csav3_6g002860, csav3_6g012870, csav3_6g012880, csav3_6g042160, csav3_7g016240

Subgroup 2 (3):
csav3_3g035130, csav3_1g009040, csav3_2g031110

Subgroup 3 (4):
csav3_1g004840 csav3_5g005670 csav3_5g034190 csav3_6g001860

Subgroup 4 (7):
csav3_1g037980, csav3_3g031620, csav3_3g042600, csav3_4g026070, csav3_6g005780, csav3_6g015280, csav3_6g050970

Subgroup 5 (3):
csav3_6g047840, csav3_6g014550, csav3_6g040300

Subgroup 6 (13):
csav3_1g012740, csav3_2g029000, csav3_1g007060, csav3_6g000830, csav3_6g038080, csav3_4g005480, csav3_4g007970, csav3_6g032360, csav3_1g033530, csav3_1g004260, csav3_6g015840, csav3_5g002510, csav3_6g005430

Subgroup 7 (1):
csav3_3g001090

Subgroup 8 (2):
csav3_4g027240, csav3_5g025330

CK-II heterodimer (5):
csav3_2g011100 csav3_2g026240 csav3_3g049750 csav3_6g043900 csav3_6g044000

MapMan bin: Protein modification > phosphorylation > CMGC protein kinase superfamily
Identifier: 18.4.3
Parent bin: Protein modification > phosphorylation
Child terms with annotated genes: Protein modification > phosphorylation > CMGC protein kinase superfamily > CDK protein kinase families (25); Protein modification > phosphorylation > CMGC protein kinase superfamily > protein kinase (CLK/LAMMER) (3); Protein modification > phosphorylation > CMGC protein kinase superfamily > protein kinase (DYRK) (4); Protein modification > phosphorylation > CMGC protein kinase superfamily > protein kinase (GSK) (7); Protein modification > phosphorylation > CMGC protein kinase superfamily > protein kinase (SRPK) (3); Protein modification > phosphorylation > CMGC protein kinase superfamily > protein kinase (MAPK) (13); Protein modification > phosphorylation > CMGC protein kinase superfamily > protein kinase (RCK) (1); Protein modification > phosphorylation > CMGC protein kinase superfamily > protein kinase (STN) (2); Protein modification > phosphorylation > CMGC protein kinase superfamily > CK-II protein kinase heterodimer (5)
